One subsystem of 419474.10 (emmamglass/ProbioticsAndWomensHealth), a genome-scale metabolic model of Brucella haematophila: 11 reactions and 10 genes.
The model file names no subsystems; reactions are grouped by the subsystem or pathway that their identifiers have in BiGG, VMH, KEGG or MetaCyc, so a group may be only a fragment of its pathway.
Identifiers like oan:Oant_0540 are KEGG genes, often of other species, which seem to stand in for this genome's matching genes.

- D-Ribulose5-phosphate → 3-4-dihydroxy-2-butanone4-phosphate + Formate + H+ in the cytosol. 3,4-Dihydroxy-2-butanone 4-phosphate synthase (EC 4.1.99.12), encoded by oan:Oant_0540.
- 4--1-D-Ribitylamino-5-aminouracil + 3-4-dihydroxy-2-butanone4-phosphate → 6-7-Dimethyl-8--1-D-ribityllumazine + 2 H2O + Phosphate + H+ in the cytosol. 5-amino-6-(D-ribitylamino)uracil butanedionetransferase (EC 2.5.1.78), encoded by och:CES85_4097 or och:CES85_0804.
- H+ + 2 6-7-Dimethyl-8--1-D-ribityllumazine → Riboflavin + 4--1-D-Ribitylamino-5-aminouracil in the cytosol. 6,7-Dimethyl-8-(1-D-ribityl)lumazine:6,7-dimethyl-8-(1-D-ribityl) (EC 2.5.1.9), encoded by oan:Oant_2527.
- Riboflavin + ATP ⇌ FMN + ADP in the cytosol. ATP:riboflavin 5'-phosphotransferase (EC 2.7.1.26), encoded by sbr:SY1_23010 or clo:HMPREF0868_0253 or oan:Oant_3030.
- ATP + FMN → PPi + FAD in the cytosol. ATP:FMN adenylyltransferase (EC 2.7.7.2), encoded by sbr:SY1_23010 or clo:HMPREF0868_0253 or oan:Oant_3030.
- H2O + FMN → Phosphate + H+ + Riboflavin in the cytosol. Fmn Hydrolase (EC 3.1.3.-, 3.1.3.102, 3.1.3.2), encoded by erm:EYR00_04730.
- 3 H2O + GTP → 2,5-Diamino-6-(5'-phosphoribosylamino)-4-pyrimidineone + PPi + Formate + 3 H+ in the cytosol. GTP 7,8-8,9-dihydrolase (diphosphate-forming) (EC 3.5.4.25), encoded by oan:Oant_0540 or arn:CGK93_10245.
- H2O + H+ + 2,5-Diamino-6-(5'-phosphoribosylamino)-4-pyrimidineone → 5-Amino-6--5-phosphoribosylaminouracil + NH3 in the cytosol. 2,5-Diamino-6-hydroxy-4-(5-phosphoribosylamino)-pyrimidine 2-aminohydrolase (EC 3.5.4.26), encoded by oan:Oant_2528.
- NADP + 5-Amino-6--5-phosphoribitylaminouracil ⇌ NADPH + H+ + 5-Amino-6--5-phosphoribosylaminouracil in the cytosol. 5-Amino-6-(5-Phosphoribitylamino)Uracil:Nadp+ 1'-Oxidoreductase (EC 1.1.1.193), encoded by oan:Oant_2528.
- 5-Amino-6--5-phosphoribitylaminouracil + H2O → Phosphate + 4--1-D-Ribitylamino-5-aminouracil in the cytosol. 5-amino-6-(5-phosphoribitylamino)uracil phosphatase (EC 3.1.3.-, 3.1.3.104), encoded by erm:EYR00_04730.
- O2 + 2 Quinol → 2 Chinone + 2 H2O in the cytosol. Hydroquinone:oxygen oxidoreductase (EC 1.14.18.1), no gene assigned.

Genes: sbr:SY1_23010, clo:HMPREF0868_0253, oan:Oant_3030, oan:Oant_0540, arn:CGK93_10245, och:CES85_4097, och:CES85_0804, oan:Oant_2527, erm:EYR00_04730, oan:Oant_2528

Subsystem: Riboflavin metabolism